N(7)-methylguanine-tRNA biosynthesis in Enemella evansiae

Class: tRNA modification. Proteins placed by automatic annotation (unreviewed entries).

Member: tRNA (guanine(46)-N(7))-methyltransferase (EC 2.1.1.33). Genes: trmB (CGZ94_10420, A0A255GBY1)
  guanosine(46) in tRNA + S-adenosyl-L-methionine = N(7)-methylguanosine(46) in tRNA + S-adenosyl-L-homocysteine [RHEA:42708]
